S-adenosyl-L-methionine biosynthesis in Lactobacillus apis

Class: Amino-acid biosynthesis. Proteins placed by automatic annotation (unreviewed entries).

Sub-pathway: S-adenosyl-L-methionine from L-methionine
Step 1 of 1: methionine adenosyltransferase (EC 2.5.1.6). Genes: metK (JF72_09770, A0A0F4LVW8)
  L-methionine + ATP + H2O = S-adenosyl-L-methionine + phosphate + diphosphate [RHEA:21080]
